Carbohydrate-active enzymes of one genome, by CAZy family (locus or protein name [GenBank protein]).
Glycoside Hydrolases (GH) in 33 proteins; GlycosylTransferases (GT) in 53 proteins; Carbohydrate Esterases (CE) in 5 proteins; Auxiliary Activitys (AA) in 1 proteins; Carbohydrate-Binding Modules (CBM) in 6 proteins

GH1
  ERC79_21890 [QBJ98300.1]
GH2
  ERC79_18050 [QBJ98807.1]
GH3
  ERC79_08695 [QBJ96041.1]
GH5
  ERC79_08785 [QBJ96057.1]
  ERC79_16430 [QBJ97348.1]
GH13
  ERC79_20095 [QBJ97986.1]
  ERC79_03190 [QBJ95078.1]
GH15
  ERC79_02870 [QBJ98512.1]
  ERC79_14925 (OtsB) [QBJ97095.1]
GH16
  ERC79_18100 [QBJ97637.1]
  ERC79_18110 [QBJ97639.1]
GH19
  ERC79_22845 [QBJ98450.1]
GH25
  ERC79_11210 [QBJ96461.1]
GH43
  ERC79_18420 [QBJ98813.1]
GH57
  ERC79_03855 [QBJ98532.1]
GH63
  ERC79_11215 [QBJ96462.1]
GH65
  ERC79_01160 (OtsB) [QBJ94728.1]
GH76
  ERC79_08060 [QBJ95931.1]
GH183
  ERC79_09995 [QBJ96262.1]
  ERC79_08635 [QBJ96029.1]
  ERC79_03260 [QBJ95089.1]
GHnc
  ERC79_07050 [QBJ95745.1]
  ERC79_18130 [QBJ98810.1]
  ERC79_04290 [QBJ95259.1]
  ERC79_11180 [QBJ98671.1]
  ERC79_19005 [QBJ97795.1]
  ERC79_16400 [QBJ97342.1]
  ERC79_01360 [QBJ94761.1]
  ERC79_18650 [QBJ97733.1]
GHnc+CBM50
  ERC79_21545 [QBJ98237.1]
GT1
  ERC79_21355 [QBJ98203.1]
  ERC79_09760 [QBJ96220.1]
  ERC79_09700 [QBJ96216.1]
  ERC79_21420 [QBJ98215.1]
GT2
  ERC79_11185 [QBJ96457.1]
  ERC79_19345 [QBJ97855.1]
  ERC79_04855 [QBJ95358.1]
  ERC79_12425 [QBJ96686.1]
  ERC79_19335 [QBJ97853.1]
  ERC79_10275 [QBJ96312.1]
  ERC79_18065 [QBJ97631.1]
  ERC79_00400 [QBJ94600.1]
  ERC79_12770 [QBJ96745.1]
  ERC79_12755 [QBJ96742.1]
  ERC79_18070 [QBJ97632.1]
  ERC79_19350 [QBJ97856.1]
  ERC79_06215 (MftF) [QBJ95612.1]
  ERC79_02040 [QBJ94883.1]
  ERC79_19330 [QBJ97852.1]
  ERC79_18075 [QBJ97633.1]
GT4
  ERC79_08800 [QBJ96060.1]
  ERC79_03860 [QBJ95188.1]
  ERC79_07060 (MshA) [QBJ95747.1]
  ERC79_08340 [QBJ95981.1]
  ERC79_21955 [QBJ98306.1]
  ERC79_02135 [QBJ94897.1]
  ERC79_18960 (GlgA) [QBJ97788.1]
  ERC79_08360 [QBJ95985.1]
GT20
  ERC79_15430 [QBJ97183.1]
GT28
  ERC79_01960 (MurG) [QBJ94868.1]
GT35
  ERC79_20105 [QBJ97987.1]
GT39
  ERC79_17750 [QBJ97578.1]
GT51
  ERC79_14195 [QBJ98725.1]
  ERC79_10970 [QBJ98665.1]
  ERC79_11070 [QBJ96437.1]
  ERC79_11045 [QBJ96433.1]
GT53
  ERC79_12490 [QBJ96697.1]
  ERC79_00605 [QBJ98466.1]
  ERC79_12495 [QBJ96698.1]
GT60
  ERC79_01825 (fragment) [QBJ94844.1]
GT75
  ERC79_21375 [QBJ98207.1]
GT81
  ERC79_18935 [QBJ97783.1]
GT85
  ERC79_12655 [QBJ98691.1]
GT87
  ERC79_02090 (fragment) [QBJ98494.1]
  ERC79_18695 [QBJ98819.1]
  ERC79_01865 [QBJ94849.1]
  ERC79_07610 [QBJ98600.1]
  ERC79_22840 [QBJ98449.1]
GT89
  ERC79_12440 [QBJ96689.1]
GT119
  ERC79_01965 (FtsW) [QBJ94869.1]
  ERC79_01815 (FtsW) [QBJ94842.1]
  ERC79_11685 [QBJ96549.1]
  ERC79_17170 [QBJ97477.1]
CE1
  ERC79_12445 [QBJ96690.1]
  ERC79_12450 [QBJ96691.1]
  ERC79_21985 [QBJ98311.1]
CE14
  ERC79_18795 (MshB) [QBJ97758.1]
  ERC79_18245 (McA) [QBJ97663.1]
AA10+CBM5
  ERC79_09320 [QBJ96151.1]
CBM13
  ERC79_06225 [QBJ98572.1]
CBM48+GH13
  ERC79_01680 (GlgX) [QBJ94817.1]
  ERC79_20090 (GlgB) [QBJ97985.1]
  ERC79_01730 (TreZ) [QBJ94826.1]

Together, these records describe Rhodococcus sp. ABRD24.